Organism: Secale cereale
Source: MapMan bin assignment (PLAZA 5.0)

Subgroup 1 (4):
GWHGASIY029349, GWHGASIY029348, GWHGASIY021167, GWHGASIY029310

Subgroup 2 (2):
GWHGASIY000769, GWHGASIY010496

Subgroup 3 (2):
GWHGASIY005361 GWHGASIY015318

Non-catalytic regulator (4):
GWHGASIY021972, GWHGASIY023739, GWHGASIY043863, GWHGASIY019128

MapMan bin: Cell wall organisation > pectin > modification and degradation > polygalacturonase activities
Identifier: 21.3.5.1
Parent bin: Cell wall organisation > pectin > modification and degradation
Child terms with annotated genes: Cell wall organisation > pectin > modification and degradation > polygalacturonase activities > polygalacturonase (QRT2) (4); Cell wall organisation > pectin > modification and degradation > polygalacturonase activities > polygalacturonase (QRT3) (2); Cell wall organisation > pectin > modification and degradation > polygalacturonase activities > polygalacturonase (PGX1) (2); Cell wall organisation > pectin > modification and degradation > polygalacturonase activities > non-catalytic polygalacturonase regulator (4)
